Organism: Carica papaya
Source: MapMan bin assignment (PLAZA 5.0)

Genes assigned to this bin (1):
- Cpa.g.sc48.25

MapMan bin: Protein modification > targeting peptide maturation > endomembrane system > SPC endoplasmic signal peptidase complex > component SPCs3
Identifier: 18.11.1.1.4
Parent bin: Protein modification > targeting peptide maturation > endomembrane system > SPC endoplasmic signal peptidase complex
